UDP-N-acetyl-alpha-D-glucosamine biosynthesis in Acanthosepion pharaonis

Class: Nucleotide-sugar biosynthesis. Proteins placed by automatic annotation (unreviewed entries).

Sub-pathway: N-acetyl-alpha-D-glucosamine 1-phosphate from alpha-D-glucosamine 6-phosphate (route I)
Step 1 of 2: glucosamine-phosphate N-acetyltransferase (EC 2.3.1.4). Genes: SPHA_44470 (A0A812CVR5)
  D-glucosamine 6-phosphate + acetyl-CoA = N-acetyl-D-glucosamine 6-phosphate + CoA + H(+) [RHEA:10292]
Step 2 of 2: phosphoacetylglucosamine mutase (EC 5.4.2.3). Genes: SPHA_42565 (A0A812CVV4)
  N-acetyl-alpha-D-glucosamine 1-phosphate = N-acetyl-D-glucosamine 6-phosphate [RHEA:23804]
